Organism: Heliocybe sulcata. Proteins placed by automatic annotation (unreviewed entries).

Sub-pathway: L-glutamate from 2-oxoglutarate and L-glutamine (NAD(+) route)
Step 1 of 1: glutamate synthase (NADH) (EC 1.4.1.14). Genes: OE88DRAFT_1732438 (A0A5C3NCZ4)
  2 L-glutamate + NAD(+) = L-glutamine + 2-oxoglutarate + NADH + H(+) [RHEA:13753]

Pathway: L-glutamate biosynthesis via GLT pathway (amino-acid biosynthesis) in Heliocybe sulcata.
